Organism: Oryza punctata
Source: OpunctataCyc enzyme list, placed on PMN pathways by enzyme name (computationally predicted pathway/genome database)

Reaction steps:
1. L-glutamate + H+ => 4-aminobutanoate + CO2 (EC 4.1.1.15)
   enzyme: glutamate decarboxylase A, encoded by OPUNC08G15350, OPUNC03G09380, OPUNC03G29360, OPUNC04G12020, OPUNC04G12040
2. 4-aminobutanoate + 2-oxoglutarate => succinate semialdehyde + L-glutamate (EC 2.6.1.19)
   enzyme: 4-aminobutyrate aminotransferase, encoded by OPUNC08G05760, OPUNC04G22690
3. H+ + NADPH + succinate semialdehyde => NADP+ + 4-hydroxybutanoate (EC 1.1.1)
   enzyme: succinate semialdehyde reductase (NADPH), encoded by OPUNC02G18780, OPUNC02G18800
4. 4-aminobutanoate + pyruvate => succinate semialdehyde + L-alanine (EC 2.6.1.96)
   enzyme: gamma aminobutyrate transaminase, encoded by OPUNC08G05760, OPUNC02G00450, OPUNC04G22690
   follows step 1
5. succinate semialdehyde + H2O + NAD+ => succinate + NADH + 2 H+ (EC 1.2.1.24)
   enzyme: succinate semialdehyde dehydrogenase (NAD+), encoded by OPUNC02G04760
   follows step 2

Genes (11): OPUNC08G15350, OPUNC03G09380, OPUNC03G29360, OPUNC04G12020, OPUNC04G12040, OPUNC08G05760, OPUNC04G22690, OPUNC02G18780, OPUNC02G18800, OPUNC02G00450, OPUNC02G04760

Pathway name: L-glutamate degradation IV

Identifier: PWY-4321
Synonyms: GABA shunt; 4-aminobutyrate shunt; γ-aminobutyrate shunt
Pathway class: L-glutamate Degradation
Evidence in the reference record: computational

Summary (from the reference record of this pathway):
4-aminobutanoate (GABA) is the major inhibitory neurotransmitter in the mammalian brain. Recent findings suggest that GABA has a role as a signal molecule in plants as well [PMID 15003233]. In both animals and plants GABA is produced by the cytosolic enzyme glutamate decarboxylase. GABA is degraded to succinate by the enzymes γ-aminobutyrate transaminase and NAD-dependent succinate semialdehyde dehydrogenase. The transamination of (GABA) with 2-oxoglutarate to form succinate semialdehyde was first discovered in mammalian brain [PMID 13044808]. The action of these three enzymes combined defines a short pathway known as the GABA shunt, since it channels glutamate into the the TCA cycle I (prokaryotic) bypassing two steps of that cycle. This eukaryotic pathway starts at the cytosol, where GABA is formed from glutamate. GABA then enters the mytochondrion, where the other two enzymes operate [PMID 15003233]. An alternative route of converting succinic semialdehyde is via the cytosolic enzyme γ-hydroxybutyrate dehydrogenase. The role of the alternative product 4-hydroxybutyrate in plants is unclear. While mammals only have 2-oxoglutarate-dependent GABA-transaminase (see GABA shunt), both 2-oxoglutarate-dependent and pyruvate-dependent GABA-transaminase activities have been detected in crude plant extracts. The physiological roles and significance of this pathway include: 1) Assimilates carbons from glutamate to succinate which then enters the TCA cycle and thus functions as part of the mechanism plants use to maintain the carbon-nitrogen balance; 2) Protects plants from oxidative stress by providing the mitochondrial respiratory chain with NADH and succinate, generated in the succinic semialdehyde dehydrogenase reaction; 3) Glutamate decarboxylase (GAD) is activated by acidic pH, and that the reaction catalyzed by GAD removes protons suggesting the pathway may also regulate the cytosolic pH balance; 4) The intermediate metabolite γ-aminobutyrate (GABA) is speculated to function as a nitrogen storage form, a deterrent of plant pathogen, an osmo-regulator, and a plant signal molecule involved in pollen tube growth. For a comprehensive review see [PMID 15003233].
